A KEGG organism pathway
Organism: Cardiocondyla obscurior (Eukaryotes > Animals > Insects > Hymenoptera)
The steps and any description are KEGG's general ones. This genome's genes are matched to them by orthology.
Only part of this genome's gene assignments is listed here.

[Genes]
* Rpi1 (139112008): DNA-directed RNA polymerase I subunit RPA1 [K02999; EC 2.7.7.6]
* Rpi12 (139113874): DNA-directed RNA polymerase I subunit RPA12 [K03000]
* Rpi135 (139113537): DNA-directed RNA polymerase I subunit RPA2 [K03002; EC 2.7.7.6]
* 139105773: DNA-directed RNA polymerase I subunit RPA49 [K03005]
* 139106219: DNA-directed RNA polymerase II subunit RPB1-like [K03006; EC 2.7.7.6]
* Rpb10 (139111313): DNA-directed RNA polymerases I, II, and III subunit RPABC5 [K03007]
* Rpb11 (139101250): DNA-directed RNA polymerase II subunit RPB11 [K03008]
* Rpb12 (139106458): DNA-directed RNA polymerases I, II, and III subunit RPABC4 [K03009]
* Rpii140 (139108358): DNA-directed RNA polymerase II subunit RPB2 [K03010; EC 2.7.7.6]
* Rpii33 (139109644): DNA-directed RNA polymerase II subunit RPB3 [K03011]
* Rpb5 (139111553): DNA-directed RNA polymerases I, II, and III subunit RPABC1 [K03013]
* Rpii18 (139109427): DNA-directed RNA polymerases I, II, and III subunit RPABC2 [K03014]
* Rpb7 (139106854): DNA-directed RNA polymerase II subunit RPB7 [K03015]
* Rpb8 (139102417): DNA-directed RNA polymerases I, II, and III subunit RPABC3 [K03016]
* Rpii15 (139108635): DNA-directed RNA polymerase II subunit RPB9 [K03017]
* 139104259: DNA-directed RNA polymerase III subunit RPC1 [K03018; EC 2.7.7.6]
* L(2)37cg (139110273): DNA-directed RNA polymerases I and III subunit RPAC2 [K03020]
* Rpiii128 (139105471): DNA-directed RNA polymerase III subunit RPC2 [K03021; EC 2.7.7.6]
* Polr3h (139110118): DNA-directed RNA polymerase III subunit RPC8 [K03022]
* Polr3c (139102271): DNA-directed RNA polymerase III subunit RPC3 [K03023]
* Polr3g (139111591): DNA-directed RNA polymerase III subunit RPC7 [K03024]
* Polr3f (139103828): DNA-directed RNA polymerase III subunit RPC6 [K03025]
* Rpiiic53 (139106081): DNA-directed RNA polymerase III subunit RPC4 [K03026]
* Polr1c (139107645): DNA-directed RNA polymerases I and III subunit RPAC1 [K03027]
* Polr3e (139104589): DNA-directed RNA polymerase III subunit RPC5 [K14721]
* Polr2m (139108387): DNA-directed RNA polymerase II subunit GRINL1A [K21987]
* Crcp (139106939): DNA-directed RNA polymerase III subunit RPC9 [K25304]

The pathway described above: RNA polymerase - Cardiocondyla obscurior
KEGG pathway cobs03020
Class: Genetic Information Processing > Transcription
